One subsystem of Lelliottia_amnigena_S31_bc31_testmultiplegenomes (TheMEMOLab/SalmonMicrobialGenomeAtlas_SMGA), a genome-scale metabolic model of Lelliottia amnigena: 8 reactions and 28 genes.

reaction | equation | compartment | EC | gene rule | PMID
(5-Glutamyl)-peptide:amino-acid 5-glutamyltransferase | L-3-Cyanoalanine + L-glutamate + H+ ⇌ gamma-Glutamyl-beta-cyanoalanine + H2O | cytosol | - | Lelliottia_amnigena_S31_bc31__testmultiplegenomes.RAST.CDS.773 or Lelliottia_amnigena_S31_bc31__testmultiplegenomes.RAST.CDS.2719 or Lelliottia_amnigena_S31_bc31__testmultiplegenomes.RAST.CDS.772 or Lelliottia_amnigena_S31_bc31__testmultiplegenomes.RAST.CDS.2718 or Lelliottia_amnigena_S31_bc31__testmultiplegenomes.RAST.CDS.774 or Lelliottia_amnigena_S31_bc31__testmultiplegenomes.RAST.CDS.2720 | -
(5-Glutamyl)-peptide:amino-acid 5-glutamyltransferase | L-3-Cyanoalanine + L-glutamate + 2 H+ → gamma-Glutamyl-3-aminopropiononitrile + CO2 + H2O | cytosol | - | Lelliottia_amnigena_S31_bc31__testmultiplegenomes.RAST.CDS.773 or Lelliottia_amnigena_S31_bc31__testmultiplegenomes.RAST.CDS.2719 or Lelliottia_amnigena_S31_bc31__testmultiplegenomes.RAST.CDS.772 or Lelliottia_amnigena_S31_bc31__testmultiplegenomes.RAST.CDS.2718 or Lelliottia_amnigena_S31_bc31__testmultiplegenomes.RAST.CDS.774 or Lelliottia_amnigena_S31_bc31__testmultiplegenomes.RAST.CDS.2720 | -
Alanyl Aminopeptidase (Cys-Gly) | L-cysteinylglycine + H2O → L-cysteine + Glycine | cytosol | 3.4.11.1, 3.4.11.2, 3.4.11.23 | (Lelliottia_amnigena_S31_bc31__testmultiplegenomes.RAST.CDS.5689 or Lelliottia_amnigena_S31_bc31__testmultiplegenomes.RAST.CDS.853) or Lelliottia_amnigena_S31_bc31__testmultiplegenomes.RAST.CDS.5998 or (Lelliottia_amnigena_S31_bc31__testmultiplegenomes.RAST.CDS.5755 or Lelliottia_amnigena_S31_bc31__testmultiplegenomes.RAST.CDS.5756) or (Lelliottia_amnigena_S31_bc31__testmultiplegenomes.RAST.CDS.6760 or Lelliottia_amnigena_S31_bc31__testmultiplegenomes.RAST.CDS.3043 or Lelliottia_amnigena_S31_bc31__testmultiplegenomes.RAST.CDS.3041 or Lelliottia_amnigena_S31_bc31__testmultiplegenomes.RAST.CDS.3042) or Lelliottia_amnigena_S31_bc31__testmultiplegenomes.RAST.CDS.5998 or (Lelliottia_amnigena_S31_bc31__testmultiplegenomes.RAST.CDS.6705 or Lelliottia_amnigena_S31_bc31__testmultiplegenomes.RAST.CDS.6704) | -
Gamma-Glutamylcysteine Synthetase | ATP + L-cysteine + L-glutamate → ADP + gamma-L-Glutamyl-L-cysteine + H+ + phosphate | cytosol | 6.3.2.2 | Lelliottia_amnigena_S31_bc31__testmultiplegenomes.RAST.CDS.3794 or Lelliottia_amnigena_S31_bc31__testmultiplegenomes.RAST.CDS.3793 or Lelliottia_amnigena_S31_bc31__testmultiplegenomes.RAST.CDS.3795 or Lelliottia_amnigena_S31_bc31__testmultiplegenomes.RAST.CDS.3792 or Lelliottia_amnigena_S31_bc31__testmultiplegenomes.RAST.CDS.3796 | -
Glutathione Synthetase | ATP + gamma-L-Glutamyl-L-cysteine + Glycine → ADP + Reduced glutathione + H+ + phosphate | cytosol | 6.3.2.3 | Lelliottia_amnigena_S31_bc31__testmultiplegenomes.RAST.CDS.3492 or Lelliottia_amnigena_S31_bc31__testmultiplegenomes.RAST.CDS.3491 | -
Glutathione Peroxidase | 2 Reduced glutathione + Hydrogen peroxide → Oxidized glutathione + 2 H2O | cytosol | - | Lelliottia_amnigena_S31_bc31__testmultiplegenomes.RAST.CDS.4060 or Lelliottia_amnigena_S31_bc31__testmultiplegenomes.RAST.CDS.4059 or Lelliottia_amnigena_S31_bc31__testmultiplegenomes.RAST.CDS.7293 | -
glutathione disulfide reductase | 2 Reduced glutathione + NADP+ ⇌ Oxidized glutathione + H+ + NADPH | cytosol | - | Lelliottia_amnigena_S31_bc31__testmultiplegenomes.RAST.CDS.2636 | -
Gamma-glutamyltransferase | L-cysteinylglycine + L-glutamate → Reduced glutathione + H2O | cytosol | - | Lelliottia_amnigena_S31_bc31__testmultiplegenomes.RAST.CDS.772 or Lelliottia_amnigena_S31_bc31__testmultiplegenomes.RAST.CDS.2718 or Lelliottia_amnigena_S31_bc31__testmultiplegenomes.RAST.CDS.774 or Lelliottia_amnigena_S31_bc31__testmultiplegenomes.RAST.CDS.773 or Lelliottia_amnigena_S31_bc31__testmultiplegenomes.RAST.CDS.2719 or Lelliottia_amnigena_S31_bc31__testmultiplegenomes.RAST.CDS.2720 | -

Subsystem: Glutathione metabolism